Organism: Denitrobaculum tricleocarpae. Proteins placed by automatic annotation (unreviewed entries).

Member: D-alanine--D-alanine ligase (EC 6.3.2.4). Genes: ddl (FKG95_27295, A0A545T0X1)
  2 D-alanine + ATP = D-alanyl-D-alanine + ADP + phosphate + H(+) [RHEA:11224]
Member: UDP-N-acetylmuramate dehydrogenase (EC 1.3.1.98). Genes: murB (FKG95_27300, A0A545T0V3)
  UDP-N-acetyl-alpha-D-muramate + NADP(+) = UDP-N-acetyl-3-O-(1-carboxyvinyl)-alpha-D-glucosamine + NADPH + H(+) [RHEA:12248]
Member: glutamate racemase (EC 5.1.1.3). Genes: murI (FKG95_05185, A0A545TWQ1)
  L-glutamate = D-glutamate [RHEA:12813]
Member: UDP-N-acetylmuramoyl-L-alanine--D-glutamate ligase (EC 6.3.2.9). Genes: murD (FKG95_27320, A0A545T0T7)
  UDP-N-acetyl-alpha-D-muramoyl-L-alanine + D-glutamate + ATP = UDP-N-acetyl-alpha-D-muramoyl-L-alanyl-D-glutamate + ADP + phosphate + H(+) [RHEA:16429]
Member: UDP-N-acetylglucosamine 1-carboxyvinyltransferase (EC 2.5.1.7). Genes: murA (FKG95_24460, A0A545TB38)
  phosphoenolpyruvate + UDP-N-acetyl-alpha-D-glucosamine = UDP-N-acetyl-3-O-(1-carboxyvinyl)-alpha-D-glucosamine + phosphate [RHEA:18681]
Member: UDP-N-acetylmuramate--L-alanine ligase (EC 6.3.2.8). Genes: murC (FKG95_27305, A0A545T0V9)
  UDP-N-acetyl-alpha-D-muramate + L-alanine + ATP = UDP-N-acetyl-alpha-D-muramoyl-L-alanine + ADP + phosphate + H(+) [RHEA:23372]
Member: UDP-N-acetylmuramoyl-L-alanyl-D-glutamate--2,6-diaminopimelate ligase (EC 6.3.2.13). Genes: murE (FKG95_27335, A0A545T0W8)
  UDP-N-acetyl-alpha-D-muramoyl-L-alanyl-D-glutamate + meso-2,6-diaminopimelate + ATP = UDP-N-acetyl-alpha-D-muramoyl-L-alanyl-gamma-D-glutamyl-meso-2,6-diaminopimelate + ADP + phosphate + H(+) [RHEA:23676]
Member: peptidoglycan glycosyltransferase (EC 2.4.99.28). Genes: FKG95_23765 (A0A545TAS7), FKG95_22180 (A0A545TGG8), mtgA (FKG95_07685, A0A545TXZ7), rodA (FKG95_07615, A0A545TYT9)
  [GlcNAc-(1->4)-Mur2Ac(oyl-L-Ala-gamma-D-Glu-L-Lys-D-Ala-D-Ala)](n)-di-trans,octa-cis-undecaprenyl diphosphate + beta-D-GlcNAc-(1->4)-Mur2Ac(oyl-L-Ala-gamma-D-Glu-L-Lys-D-Ala-D-Ala)-di-trans,octa-cis-undecaprenyl diphosphate = [GlcNAc-(1->4)-Mur2Ac(oyl-L-Ala-gamma-D-Glu-L-Lys-D-Ala-D-Ala)](n+1)-di-trans,octa-cis-undecaprenyl diphosphate + di-trans,octa-cis-undecaprenyl diphosphate + H(+) [RHEA:23708]
Member: UDP-N-acetylmuramoyl-tripeptide--D-alanyl-D-alanine ligase (EC 6.3.2.10). Genes: murF (FKG95_27330, A0A545T0U8)
  D-alanyl-D-alanine + UDP-N-acetyl-alpha-D-muramoyl-L-alanyl-gamma-D-glutamyl-meso-2,6-diaminopimelate + ATP = UDP-N-acetyl-alpha-D-muramoyl-L-alanyl-gamma-D-glutamyl-meso-2,6-diaminopimeloyl-D-alanyl-D-alanine + ADP + phosphate + H(+) [RHEA:28374]
Member: phospho-N-acetylmuramoyl-pentapeptide-transferase (EC 2.7.8.13). Genes: mraY (FKG95_27325, A0A545T0T9)
  UDP-N-acetyl-alpha-D-muramoyl-L-alanyl-gamma-D-glutamyl-meso-2,6-diaminopimeloyl-D-alanyl-D-alanine + di-trans,octa-cis-undecaprenyl phosphate = di-trans,octa-cis-undecaprenyl diphospho-N-acetyl-alpha-D-muramoyl-L-alanyl-D-glutamyl-meso-2,6-diaminopimeloyl-D-alanyl-D-alanine + UMP [RHEA:28386]
Member: undecaprenyldiphospho-muramoylpentapeptide beta-N-acetylglucosaminyltransferase (EC 2.4.1.227). Genes: murG (FKG95_27310, A0A545T0U3)
  di-trans,octa-cis-undecaprenyl diphospho-N-acetyl-alpha-D-muramoyl-L-alanyl-D-glutamyl-meso-2,6-diaminopimeloyl-D-alanyl-D-alanine + UDP-N-acetyl-alpha-D-glucosamine = di-trans,octa-cis-undecaprenyl diphospho-[N-acetyl-alpha-D-glucosaminyl-(1->4)]-N-acetyl-alpha-D-muramoyl-L-alanyl-D-glutamyl-meso-2,6-diaminopimeloyl-D-alanyl-D-alanine + UDP + H(+) [RHEA:31227]
Other members. Genes: FKG95_23700 (A0A545TAR0), FKG95_24525 (A0A545TB69), FKG95_16315 (A0A545TQK1), murJ (FKG95_14545, A0A545TRR3), FKG95_14045 (A0A545TRX8)

Pathway: peptidoglycan biosynthesis (cell wall biogenesis) in Denitrobaculum tricleocarpae.
